Histidine biosynthesis in Psychromonas ingrahamii 37

Genome GCF_000015285.1 (Gammaproteobacteria); 10 of 11 orthologous groups present.

- PrsA, Phosphoribosylpyrophosphate synthetase (COG0462; EC 2.7.6.1): PING_RS04790 (WP_011769316.1, 314 aa)
- HisG, ATP phosphoribosyltransferase (COG0040; EC 2.4.2.17): PING_RS08690 (WP_011770010.1, 298 aa)
- HisI2, Phosphoribosyl-ATP pyrophosphohydrolase (COG0140; EC 3.6.1.31): PING_RS08635 (WP_011769999.1, 209 aa)
- HisI1, Phosphoribosyl-AMP cyclohydrolase (COG0139; EC 3.5.4.19): PING_RS08635 (WP_011769999.1, 209 aa)
- HisA, Phosphoribosylformimino-5-aminoimidazole carboxamide ribonucleotide (ProFAR) isomerase (COG0106; EC 5.3.1.16): PING_RS08665 (WP_011770005.1, 245 aa)
- HisF, Imidazole glycerol-phosphate, synthase subunit (COG0107; EC 4.3.2.10): PING_RS08640 (WP_011770000.1, 257 aa)
- HisH, Imidazole glycerol-phosphate synthase, glutamine amidotransferase subunit (COG0118; EC 4.3.2.10): PING_RS08670 (WP_011770006.1, 200 aa)
- HisB2, Imidazole glycerol-phosphate dehydratase (COG0131; EC 4.2.1.19): PING_RS08675 (WP_011770007.1, 356 aa)
- HisB1/GmhB, Histidinol phosphatase, HAD superfamily (COG0241; EC 3.1.3.15): PING_RS08675 (WP_011770007.1, 356 aa), PING_RS16955 (WP_011771524.1, 185 aa)
- HisD, Histidinol dehydrogenase (COG0141; EC 1.1.1.23): PING_RS08685 (WP_041767085.1, 431 aa)
Not found in this genome: HIS2 (COG1387)
